Pathway: Inflammatory bowel disease - Ochotona princeps (American pika)
KEGG pathway opi05321
Organism: Ochotona princeps (American pika) (Eukaryotes > Animals > Mammals > Lagomorpha)
The steps and any description are KEGG's general ones. This genome's genes are matched to them by orthology.
Class: Human Diseases > Immune disease

Inflammatory bowel disease (IBD), which includes Crohn disease (CD) and ulcerative colitis (UC), is characterized by chronic inflammation of the gastrointestinal tract due to environmental and genetic factors, infectious microbes, and the dysregulated immune system. Although many environmental factors (for example, geographic locations, smoking, etc.) affect the development of IBD, the most crucial might be the luminal (external) environment of the epithelial cells. There are pathogens that are found in increasing frequency in IBD. The microbial components such as flagellin, peptidoglycan, and lipopolysaccharide are recognized by receptors such as toll-like receptors (TLRs) and nucleotide-binding oligomerization domain (NOD) proteins, and also by antigen-presenting cells (APCs) in genetically susceptible host. The TLR recognition triggers the activation of NF-kappaB, leading to an inflammatory response. APC-expressed gene NOD2 has been associated with Crohn disease. In case of mutations of NOD2, negative regulation of IL-12 production is reduced with the stimulation of muramyl dipeptide (MDP), leading to CD. In addition, the APC mediates the differentiation of naive T cells into effector T cells (Th1, Th17, Th2) and natural killer T (NKT) cells. Th1 and Th17 cells produce high levels of IFN-gamma and IL-17, -22, respectively, both of which promote CD. In contrast, Th2 cells produce IL-4, -5, -10, which together with IL-13 from NKT induce UC.

## Interactions and regulation (reference wiring, genes placed by orthology)
- TLR5 activates NFKB1/RELA.
- NFKB1/RELA induces expression of TNF.
- TLR2 activates NFKB1/RELA.
- TLR4 activates NFKB1/RELA.
- IFNG activates IFNGR1/IFNGR2.
- IFNGR1/IFNGR2 activates STAT1.
- STAT1 induces expression of TBX21.
- TBX21 inhibits and induces expression of IL4 and IL5.
- TBX21 induces expression of IL12RB2.
- IL12RB2 activates STAT4.
- IL12RB2 indirectly induces expression of IL18R1/IL18RAP.
- STAT4 induces expression of IL2.
- IL18R1/IL18RAP indirectly activates JUN and NFKB1/RELA.
- JUN induces expression of IFNG.
- NFKB1/RELA induces expression of IFNG.
- IL18 activates IL18R1/IL18RAP.
- NFKB1/RELA induces expression of IL12A/IL12B/101520638 [IL12B].
- IL12A/IL12B/101520638 [IL12B] activates IL12RB2 and IL12RB1.
- IL12RB1 activates STAT4.
- IL12RB1 indirectly induces expression of IL18R1/IL18RAP.
- TGFB1 group (TGFB1, TGFB2, TGFB3, 101529904 [TGFB1]) indirectly activates SMAD2/SMAD3.
- IL6 indirectly activates STAT3.
- STAT3 induces expression of IL21.
- IL21 activates IL21R.
- IL21R activates STAT3.
- STAT3 indirectly activates IL23R.
- IL23R activates STAT3.
- STAT3 induces expression of RORC and RORA.
- RORA induces expression of IL17A/IL17F and IL22.
- RORC induces expression of IL17A/IL17F and IL22.
- FOXP3 inhibits RORC.
- IL23A activates IL23R and IL12RB1.
- IL12RB1 activates STAT3.
- IL4 activates IL4R and IL2RG.
- IL2RG activates STAT6.
- STAT6 induces expression of GATA3 and IL10.
- GATA3 indirectly induces expression of IL4.
- GATA3 induces expression of IL5 and IL13.
- GATA3 indirectly inhibits IFNG.
- IL4R activates STAT6.
- MAF induces expression of IL4.
- NFATC1 induces expression of IL4.
- TGFB1 group indirectly activates FOXP3.

## Genes
- NFKB1 (101531611): LOW QUALITY PROTEIN: nuclear factor NF-kappa-B p105 subunit [K02580]
- TNF (101525561): tumor necrosis factor isoform X2 [K03156]
- IL1A (101534324): interleukin-1 alpha [K04383]
- NFATC1 (101518851): nuclear factor of activated T-cells, cytoplasmic 1 [K04446]
- JUN (101521685): transcription factor AP-1 [K04448]
- SMAD2 (101529841): mothers against decapentaplegic homolog 2 [K04500]
- IL1B (101529213): interleukin-1 beta [K04519]
- IFNG (101517557): interferon gamma [K04687]
- STAT3 (101528287): signal transducer and activator of transcription 3 isoform X2 [K04692]
- RELA (101530066): transcription factor p65 [K04735]
- IL12RB1 (101526357): interleukin-12 receptor subunit beta-1 [K05063]
- IL12RB2 (101516033): interleukin-12 receptor subunit beta-2 [K05064]
- IL23R (101518310): interleukin-23 receptor [K05065]
- IL2RG (101536616): cytokine receptor common subunit gamma isoform X2 [K05070]
- IL4R (101530616): interleukin-4 receptor subunit alpha [K05071]
- IL21R (101525833): interleukin 21 receptor [K05075]
- IFNGR1 (101531101): interferon gamma receptor 1 [K05132]
- IFNGR2 (101527415): interferon gamma receptor 2 [K05133]
- IL18R1 (101518968): interleukin 18 receptor 1 [K05173]
- IL18RAP (101518730): interleukin 18 receptor accessory protein [K05174]
- IL6 (101531329): interleukin-6 precursor [K05405]
- IL12A (101518190): interleukin-12 subunit alpha [K05406]
- 101520638: interleukin-12 subunit beta-like [K05425]
- IL12B (101523854): interleukin-12 subunit beta [K05425]
- IL23A (101536433): interleukin-23 subunit alpha [K05426]
- IL5 (101536092): interleukin-5 [K05428]
- IL2 (101519556): interleukin-2 [K05429]
- IL4 (101524093): interleukin-4 isoform X1 [K05430]
- IL21 (101519804): interleukin 21 [K05434]
- IL13 (101536584): interleukin-13 [K05435]
- IL10 (101529586): interleukin-10 [K05443]
- IL22 (101517810): interleukin 22 [K05445]
- IL18 (101536496): interleukin-18 [K05482]
- IL17A (101531366): LOW QUALITY PROTEIN: interleukin-17A [K05489]
- IL17F (101519945): interleukin 17F [K05494]
- 101516124: HLA class II histocompatibility antigen, DP beta 1 chain-like [K06752]
- 101516365: HLA class II histocompatibility antigen, DP alpha 1 chain-like [K06752]
- 101532154: mamu class II histocompatibility antigen, DR alpha chain [K06752]
- 101532394: HLA class II histocompatibility antigen, DQ beta 1 chain-like [K06752]
- 101533271: H-2 class II histocompatibility antigen, E-S beta chain-like [K06752]
- 101533349: RLA class II histocompatibility antigen, DP alpha-1 chain [K06752]
- 101533755: LOW QUALITY PROTEIN: HLA class II histocompatibility antigen, DRB1 beta chain-like [K06752]
- 101534001: HLA class II histocompatibility antigen, DR beta 3 chain-like [K06752]
- 101534727: H-2 class II histocompatibility antigen, E-S beta chain-like [K06752]
- 101534971: SLA class II histocompatibility antigen, DQ haplotype D alpha chain [K06752]
- 101535219: HLA class II histocompatibility antigen, DO beta chain [K06752]
- 101536192: HLA class II histocompatibility antigen, DM beta chain [K06752]
- 101536435: HLA class II histocompatibility antigen, DM alpha chain [K06752]
- 101536688: HLA class II histocompatibility antigen, DO alpha chain [K06752]
- RORA (101526449): nuclear receptor ROR-alpha [K08532]
- RORC (101535121): nuclear receptor ROR-gamma [K08534]
- MAF (101524867): transcription factor Maf [K09035]
- TLR2 (101523730): toll-like receptor 2 [K10159]
- TLR4 (101536535): toll-like receptor 4 [K10160]
- FOXP3 (101520267): forkhead box P3 [K10163]
- NOD2 (101519922): nucleotide-binding oligomerization domain-containing protein 2 [K10165]
- TBX21 (101520844): T-box protein 21 [K10166]
- TLR5 (101533389): toll-like receptor 5 [K10168]
- STAT1 (101525476): signal transducer and activator of transcription 1-alpha/beta [K11220]
- STAT4 (101529407): signal transducer and activator of transcription 4 isoform X1 [K11222]
- STAT6 (101522542): signal transducer and activator of transcription 6 [K11225]
- 101529904: transforming growth factor beta-1 proprotein-like [K13375]
- TGFB1 (101533379): transforming growth factor beta-1 proprotein [K13375]
- TGFB2 (101516556): transforming growth factor beta-2 proprotein isoform X1 [K13376]
- TGFB3 (101525102): transforming growth factor beta-3 proprotein [K13377]
- GATA3 (101533747): GATA-binding protein 3 [K17895]
- SMAD3 (101532983): mothers against decapentaplegic homolog 3 isoform X1 [K23605]
